Organism: Rattus norvegicus (translated from human by orthology)

Regulation collected from pathway and interaction resources:
- A0A0G2JSI8 regulates transcription of [this gene product] [HTRIdb; PMID 20610535]
- Foxp3 regulates transcription of [this gene product] [HTRIdb; PMID 20554955]

Target: Usp32
Identifier: A0A8I6A5X2